BUB1B: predicted functional interactions
Reactome functional interaction network. Organism: Homo sapiens.

BUB1B has a predicted functional interaction (classifier score) with ANLN (0.93), APC (0.91), ASPM (0.91), AURKA (0.96), AURKC (0.88), CCNA2 (0.98), CCNE2 (0.91), CCNF (0.95), CDC25A (0.96), CDC25C (0.97), CDC6 (0.97), CDC7 (0.92), CDCA2 (0.97), CDCA3 (0.93), CDK2 (0.92), CDT1 (0.90), CEP55 (0.97), CHEK1 (0.93), CKAP2 (0.95), CUL3 (0.89), DAB2IP (0.89), DDIAS (0.92), E2F1 (0.88), ECT2 (0.96), FBXO5 (0.96), FZR1 (0.93), HELLS (0.95), KIF11 (0.96), KIF14 (0.98), KIF18B (0.97), KIF20B (0.93), KIF23 (0.98), KIFC1 (0.96), KNSTRN (0.94), LIG1 (0.90), MASTL (0.89), MCM2 (0.95), MELK (0.91), NCAPD2 (0.95), NCAPG (0.97), NCAPG2 (0.96), NCAPH (0.95), NUSAP1 (0.96), OIP5 (0.97), PRC1 (0.97), PTTG1 (0.97), RACGAP1 (0.97), SKA3 (0.99), SMC2 (0.94), SMC4 (0.88), SPAG5 (0.95), TACC3 (0.96), TIMELESS (0.97), TPX2 (0.95), TRIP13 (0.99), TTK (0.93), TUBA1B (0.92), TUBB (0.91), VRK1 (0.93).